One subsystem of AGORA2 Shigella dysenteriae Sd197, a genome-scale metabolic model of Shigella dysenteriae Sd197, version 2.01: 13 reactions and 13 genes.

reaction | equation | compartment | EC | gene rule | PMID
4-amino-2-methyl-5-phosphomethylpyrimidine synthetase | 5-amino-1-(5-phospho-D-ribosyl)imidazole + H2O + NAD+ => 4-Amino-2-methyl-5-phosphomethylpyrimidine + 2 Formate + 3 H+ + NADH | cytosol | - | 300267.13.peg.4424 | -
phosphomethylpyrimidine kinase | 4-Amino-2-methyl-5-phosphomethylpyrimidine + ATP => 2-Methyl-4-amino-5-hydroxymethylpyrimidine diphosphate + ADP | cytosol | 2.7.4.7 | 300267.13.2750_18.peg | -
thiamine-phosphate diphosphorylase | 2-Methyl-4-amino-5-hydroxymethylpyrimidine diphosphate + 4-Methyl-5-(2-phosphoethyl)-thiazole + H+ => Diphosphate + Thiamin monophosphate | cytosol | 2.5.1.3 | 300267.13.peg.4425 | -
thiamine-phosphate kinase | ATP + Thiamin monophosphate => ADP + Thiamine diphosphate | cytosol | 2.7.4.16 | g.231.peg.2482 | -
Thiamine-phosphate diphosphorylase | 2-Methyl-4-amino-5-hydroxymethylpyrimidine diphosphate + 4-Methyl-5-[2-(phosphonooxy)ethyl]-1,3-thiazole-2-carboxylate + 2 H+ <=> CO2 + Diphosphate + Thiamin monophosphate | cytosol | - | 300267.13.4425_5.peg | -
4-amino-2-methyl-5-phosphomethylpyrimidine synthetase | 5-amino-1-(5-phospho-D-ribosyl)imidazole + S-Adenosyl-L-methionine => 4-Amino-2-methyl-5-phosphomethylpyrimidine + carbon monoxide + 5-Deoxyadenosine + Formate + 2 H+ + L-methionine | cytosol | - | 300267.13.4424_16.peg | -
tRNA uracil 4-sulfurtransferase | Adenylyl-[ThiS protein] + S-sulfanylcysteine-[IscS protein] + NADPH <=> AMP + HS-[IscS protein] + NADP+ + Thiocarboxy-[ThiS protein] | cytosol | - | 300267.13.352_15.peg | -
Thiazole synthase | 1-deoxy-D-xylulose 5-phosphate + Iminoglycine + Thiocarboxy-[ThiS protein] <=> 2-[(2R,5Z)-2-Carboxy-4-methylthiazol-5(2H)-ylidene]ethyl phosphate + 2 H2O + H+ + [ThiS protein] | cytosol | - | 300267.13.4428.peg | -
thiazole phosphate synthesis | ATP + L-cysteine + 1-deoxy-D-xylulose 5-phosphate + L-tyrosine => 4-Hydroxy-benzyl alcohol + 4-Methyl-5-(2-phosphoethyl)-thiazole + L-alanine + AMP + CO2 + H2O + H+ + Diphosphate | cytosol | - | 300267.13.peg.4428 | -
thiamine kinase | ATP + Thiamin => ADP + H+ + Thiamin monophosphate | cytosol | 2.7.1.89 | g.231.peg.1070 | -
thiaminase | H2O + Thiamin => 4-Amino-5-hydroxymethyl-2-methylpyrimidine + 4-Methyl-5-(2-hydroxyethyl)-thiazole + H+ | cytosol | 3.5.99.2 | g.231.peg.5751 | -
hydroxymethylpyrimidine kinase (ATP) | 4-Amino-5-hydroxymethyl-2-methylpyrimidine + ATP => 4-Amino-2-methyl-5-phosphomethylpyrimidine + ADP + H+ | cytosol | 2.7.1.49 | 300267.13.peg.2750 | -
hydroxyethylthiazole kinase | 4-Methyl-5-(2-hydroxyethyl)-thiazole + ATP => 4-Methyl-5-(2-phosphoethyl)-thiazole + ADP + H+ | cytosol | 2.7.1.50 | g.231.peg.1219 | -

Genes: 300267.13.peg.4424, 300267.13.4424_16.peg, 300267.13.4428.peg, g.231.peg.1219, 300267.13.peg.2750, 300267.13.2750_18.peg, 300267.13.352_15.peg, 300267.13.peg.4428, g.231.peg.1070, g.231.peg.5751, g.231.peg.2482, 300267.13.peg.4425, 300267.13.4425_5.peg

Subsystem: Thiamine metabolism